L-homocysteine biosynthesis in Komagataeibacter europaeus

Class: Amino-acid biosynthesis. Proteins placed by automatic annotation (unreviewed entries).

Sub-pathway: L-homocysteine from S-adenosyl-L-homocysteine
Step 1 of 1: adenosylhomocysteinase (EC 3.13.2.1). Genes: ahcY (KOEU_16430, A0A0M0EIB8)
  S-adenosyl-L-homocysteine + H2O = L-homocysteine + adenosine [RHEA:21708]
